Lipid IV(A) biosynthesis in Cloacibacterium normanense

Class: Glycolipid biosynthesis. Proteins placed by automatic annotation (unreviewed entries).

Sub-pathway: lipid IV(A) from (3R)-3-hydroxytetradecanoyl-[acyl-carrier-protein] and UDP-N-acetyl-alpha-D-glucosamine
Step 2 of 6: UDP-3-O-acyl-N-acetylglucosamine deacetylase (EC 3.5.1.108); 3-hydroxyacyl-[acyl-carrier-protein] dehydratase (EC 4.2.1.59). Genes: fabZ (BHF72_2061, A0A1E5UFN6)
  a UDP-3-O-[(3R)-3-hydroxyacyl]-N-acetyl-alpha-D-glucosamine + H2O = a UDP-3-O-[(3R)-3-hydroxyacyl]-alpha-D-glucosamine + acetate [RHEA:67816]
  a (3R)-hydroxyacyl-[ACP] = a (2E)-enoyl-[ACP] + H2O [RHEA:13097]
Step 6 of 6: tetraacyldisaccharide 4'-kinase (EC 2.7.1.130). Genes: lpxK (BHF72_0236, A0A1E5UCR2)
  a lipid A disaccharide + ATP = a lipid IVA + ADP + H(+) [RHEA:67840]
